AGORA2 Leuconostoc gelidum KCTC 3527: Sphingolipid metabolism
Organism: Leuconostoc gelidum KCTC 3527
4 reactions and 3 genes.
Reactions are grouped by the subsystem they have in other AGORA2 strains.

1. beta-D-Galactosyl-1,4-beta-D-glucosylceramide galactohydrolase
   beta-D-Galactosyl-1,4-beta-D-glucosylceramide + H2O <=> D-Galactose + D-glucosyl-N-acylsphingosine  (cytoplasm)
   Genes: EUI_RS0102385

2. Digalactosylceramide galactohydrolase
   Digalactosylceramide + H2O <=> D-Galactose + D-galactosyl-N-acylsphingosine  (cytoplasm)
   Genes: WP_010687888.1

3. beta-D-Galactosyl-1,4-beta-D-glucosylceramide galactohydrolase
   beta-D-Galactosyl-1,4-beta-D-glucosylceramide + H2O <=> beta D-Galactose + D-glucosyl-N-acylsphingosine  (cytoplasm)
   Genes: EUI_RS0102385

4. Sphingomyelin Phosphodiesterase, EC 3.1.4.12
   H2O + sphingomyelin betaine => choline phosphate(1-) + N-acylsphingosine + H+  (cytoplasm)
   Genes: EUI_RS0104755